Complex: Predicted complex ACIN1-AKAP17A-ARGLU1-ARL6IP4 and others
Organism: Homo sapiens
Complex Portal accession: CPX-18225

Components:
1. C1orf226 (Uncharacterized protein C1orf226, UniProt A1L170)
2. EPB41L2 (Band 4.1-like protein 2, UniProt O43491)
3. NOS1AP (Carboxyl-terminal PDZ ligand of neuronal nitric oxide synthase protein, UniProt O75052)
4. PRPF40A (Pre-mRNA-processing factor 40 homolog A, UniProt O75400)
5. ZRANB2 (Zinc finger Ran-binding domain-containing protein 2, UniProt O95218)
6. RBM25 (RNA-binding protein 25, UniProt P49756)
7. CSNK2A1 (Casein kinase II subunit alpha, UniProt P68400)
8. AKAP17A (A-kinase anchor protein 17A, UniProt Q02040)
9. SRSF11 (Serine/arginine-rich splicing factor 11, UniProt Q05519)
10. NOLC1 (Nucleolar and coiled-body phosphoprotein 1, UniProt Q14978)
11. RNPS1 (RNA-binding protein with serine-rich domain 1, UniProt Q15287)
12. DDX60L (Probable ATP-dependent RNA helicase DDX60-like, UniProt Q5H9U9)
13. NKAPL (NKAP-like protein, UniProt Q5M9Q1)
14. ARL6IP4 (ADP-ribosylation factor-like protein 6-interacting protein 4, UniProt Q66PJ3)
15. JMJD6 (Bifunctional arginine demethylase and lysyl-hydroxylase JMJD6, UniProt Q6NYC1)
16. RSBN1L (Lysine-specific demethylase RSBN1L, UniProt Q6PCB5)
17. NKAP (NF-kappa-B-activating protein, UniProt Q8N5F7)
18. VANGL1 (Vang-like protein 1, UniProt Q8TAA9)
19. ZCCHC10 (Zinc finger CCHC domain-containing protein 10, UniProt Q8TBK6)
20. NAF1 (H/ACA ribonucleoprotein complex non-core subunit NAF1, UniProt Q96HR8)
21. RSRC1 (Serine/Arginine-related protein 53, UniProt Q96IZ7)
22. PNN (Pinin, UniProt Q9H307)
23. EPB41L1 (Band 4.1-like protein 1, UniProt Q9H4G0)
24. USP42 (Ubiquitin carboxyl-terminal hydrolase 42, UniProt Q9H9J4)
25. CWC22 (Pre-mRNA-splicing factor CWC22 homolog, UniProt Q9HCG8)
26. ZCCHC17 (Zinc finger CCHC domain-containing protein 17, UniProt Q9NP64)
27. ARGLU1 (Arginine and glutamate-rich protein 1, UniProt Q9NWB6)
28. CWC25 (Pre-mRNA-splicing factor CWC25 homolog, UniProt Q9NXE8)
29. PHRF1 (PHD and RING finger domain-containing protein 1, UniProt Q9P1Y6)
30. NFKBIL1 (NF-kappa-B inhibitor-like protein 1, UniProt Q9UBC1)
31. PUF60 (Poly(U)-binding-splicing factor PUF60, UniProt Q9UHX1)
32. DDX41 (Probable ATP-dependent RNA helicase DDX41, UniProt Q9UJV9)
33. ACIN1 (Apoptotic chromatin condensation inducer in the nucleus, UniProt Q9UKV3)
34. SRRM2 (Serine/arginine repetitive matrix protein 2, UniProt Q9UQ35)
35. LUC7L2 (Putative RNA-binding protein Luc7-like 2, UniProt Q9Y383)

hu.MAP: huMAP3_10250.1
Evidence: machine learning method evidence used in automatic assertion (ECO:0008004)